Pathway: Carbapenem biosynthesis - Wolinella succinogenes
KEGG pathway wsu00332
Organism: Wolinella succinogenes (Prokaryotes > Bacteria > Campylobacterota > Wolinella)
Genes are placed on KEGG's reference pathway by orthology. The organism may not use every step.
Class: Metabolism > Biosynthesis of other secondary metabolites

Reactions
L-Glutamate => L-Glutamyl 5-phosphate. ATP + L-Glutamate <=> ADP + L-Glutamyl 5-phosphate (R00239, EC 2.7.2.11). Catalysed by glutamate 5-kinase: PROB (WS0506).
L-Glutamyl 5-phosphate => L-Glutamate 5-semialdehyde. L-Glutamate 5-semialdehyde + Orthophosphate + NADP+ <=> L-Glutamyl 5-phosphate + NADPH + H+ (R03313, EC 1.2.1.41). Catalysed by glutamate-5-semialdehyde dehydrogenase: proA (WS1300).
